Organism: Paenibacillus endophyticus. Proteins placed by automatic annotation (unreviewed entries).

Sub-pathway: spermidine from putrescine
Step 1 of 1: spermidine synthase (EC 2.5.1.16). Genes: speE (FHS16_003705, A0A7W5CAC6), speE (FHS16_006085, A0A7W5CEW5)
  S-adenosyl 3-(methylsulfanyl)propylamine + putrescine = S-methyl-5'-thioadenosine + spermidine + H(+) [RHEA:12721]

Pathway: spermidine biosynthesis (amine and polyamine biosynthesis) in Paenibacillus endophyticus.
